AGORA2 Pseudomonas fluorescens UK4: Histidine metabolism
Organism: Pseudomonas fluorescens UK4
18 reactions and 32 genes.
Reactions are grouped by the subsystem they have in other AGORA2 strains.

1. ATP phosphoribosyltransferase, EC 2.4.2.17
   ATP + 5-Phospho-alpha-D-ribose 1-diphosphate → Diphosphate + 1-(5-Phosphoribosyl)-ATP  (cytoplasm)
   Genes: Pseudomonas_fluorescens_UK4__.RAST.CDS.2470 or (unknown gene and Pseudomonas_fluorescens_UK4__.RAST.CDS.4136)

2. phosphoribosyl-ATP pyrophosphatase, EC 3.6.1.31
   H2O + 1-(5-Phosphoribosyl)-ATP → H+ + Diphosphate + 1-(5-Phosphoribosyl)-AMP  (cytoplasm)
   Genes: (Pseudomonas_fluorescens_UK4__.RAST.CDS.3478 or Pseudomonas_fluorescens_UK4__.RAST.CDS.3999) and Pseudomonas_fluorescens_UK4__.RAST.CDS.3998

3. phosphoribosyl-AMP cyclohydrolase, EC 3.5.4.19
   H2O + 1-(5-Phosphoribosyl)-AMP → 1-(5-Phosphoribosyl)-5-[(5-phosphoribosylamino)methylideneamino]imidazole-4-carboxamide  (cytoplasm)
   Genes: Pseudomonas_fluorescens_UK4__.RAST.CDS.3998 and (Pseudomonas_fluorescens_UK4__.RAST.CDS.3478 or Pseudomonas_fluorescens_UK4__.RAST.CDS.3999)

4. 1-(5-phosphoribosyl)-5-[(5-phosphoribosylamino)methylideneamino)imidazole-4-carboxamide isomerase, EC 5.3.1.16
   1-(5-Phosphoribosyl)-5-[(5-phosphoribosylamino)methylideneamino]imidazole-4-carboxamide ⇌ 5-[(5-phospho-1-deoxyribulos-1-ylamino)methylideneamino]-1-(5-phosphoribosyl)imidazole-4-carboxamide  (cytoplasm)
   Genes: Pseudomonas_fluorescens_UK4__.RAST.CDS.3942

5. Imidazole-glycerol-3-phosphate synthase, EC 2.4.2.-
   L-glutamine + 5-[(5-phospho-1-deoxyribulos-1-ylamino)methylideneamino]-1-(5-phosphoribosyl)imidazole-4-carboxamide → 5-Amino-1-(5-Phospho-D-ribosyl)imidazole-4-carboxamide + D-erythro-1-(Imidazol-4-yl)glycerol 3-phosphate + L-glutamate + H+  (cytoplasm)
   Genes: Pseudomonas_fluorescens_UK4__.RAST.CDS.3943 and Pseudomonas_fluorescens_UK4__.RAST.CDS.3940

6. imidazoleglycerol-phosphate dehydratase, EC 4.2.1.19
   D-erythro-1-(Imidazol-4-yl)glycerol 3-phosphate → H2O + 3-(Imidazol-4-yl)-2-oxopropyl phosphate  (cytoplasm)
   Genes: Pseudomonas_fluorescens_UK4__.RAST.CDS.3939

7. Histidinol-phosphate aminotransferase (EC 2.6.1.9)
   2-Oxoglutarate + L-Histidinol phosphate ⇌ L-glutamate + 3-(Imidazol-4-yl)-2-oxopropyl phosphate  (cytoplasm)
   Genes: Pseudomonas_fluorescens_UK4__.RAST.CDS.5404 and (Pseudomonas_fluorescens_UK4__.RAST.CDS.2468 or Pseudomonas_fluorescens_UK4__.RAST.CDS.126)

8. Nforglu[c] amidohydrolase, EC 3.5.1.68
   H2O + N-Formyl-L-glutamate ⇌ Formate + L-glutamate  (cytoplasm)
   Genes: Pseudomonas_fluorescens_UK4__.RAST.CDS.4716 or Pseudomonas_fluorescens_UK4__.RAST.CDS.3983

9. histidinol-phosphatase, EC 3.1.3.15
   H2O + L-Histidinol phosphate → L-Histidinol + phosphate  (cytoplasm)
   Genes: Pseudomonas_fluorescens_UK4__.RAST.CDS.3577

10. L-histidinol:NAD+ oxidoreductase
   L-Histidinol + NAD+ ⇌ H+ + L-Histidinal + NADH  (cytoplasm)
   Genes: Pseudomonas_fluorescens_UK4__.RAST.CDS.2469

11. L-histidinal:NAD+ oxidoreductase
   H2O + L-Histidinal + NAD+ → 2 H+ + L-histidine + NADH  (cytoplasm)
   Genes: Pseudomonas_fluorescens_UK4__.RAST.CDS.2469

12. Histidase, EC 4.3.1.3
   L-histidine → Ammonium + Urocanate  (cytoplasm)
   Genes: Pseudomonas_fluorescens_UK4__.RAST.CDS.3979 or Pseudomonas_fluorescens_UK4__.RAST.CDS.3980

13. Urocanase, EC 4.2.1.49
   H2O + Urocanate → 4-Imidazolone-5-propanoate  (cytoplasm)
   Genes: Pseudomonas_fluorescens_UK4__.RAST.CDS.3974

14. Imidazolonepropionase, EC 3.5.2.7
   4-Imidazolone-5-propanoate + H2O → N-Formimidoyl-L-glutamate + H+  (cytoplasm)
   Genes: Pseudomonas_fluorescens_UK4__.RAST.CDS.3982

15. formimidoylglutamase, EC 3.5.3.8
   N-Formimidoyl-L-glutamate + H2O + H+ → Formamide + L-glutamate  (cytoplasm)

16. N-Formimino-L-glutamate iminohydrolase, EC 3.5.3.8
   N-Formimidoyl-L-glutamate + H2O + H+ ⇌ N-Formyl-L-glutamate + Ammonium  (cytoplasm)
   Genes: Pseudomonas_fluorescens_UK4__.RAST.CDS.3970

17. Imidazole Acetaldeyde Dehydrogenase, EC 1.2.1.3
   H2O + imidazole-4-acetaldehyde + NAD+ → 2 H+ + imidazol-4-ylacetate + NADH  (cytoplasm)
   Genes: Pseudomonas_fluorescens_UK4__.RAST.CDS.2769 or Pseudomonas_fluorescens_UK4__.RAST.CDS.4 or Pseudomonas_fluorescens_UK4__.RAST.CDS.3203 or Pseudomonas_fluorescens_UK4__.RAST.CDS.1430 or Pseudomonas_fluorescens_UK4__.RAST.CDS.1027 or Pseudomonas_fluorescens_UK4__.RAST.CDS.3382 or Pseudomonas_fluorescens_UK4__.RAST.CDS.1416 or Pseudomonas_fluorescens_UK4__.RAST.CDS.5287 or Pseudomonas_fluorescens_UK4__.RAST.CDS.2740

18. iad[c] amidohydrolase, EC 3.5.1.4
   H2O + Indole-3-acetamide → indole-3-acetate + Ammonium  (cytoplasm)
   Genes: Pseudomonas_fluorescens_UK4__.RAST.CDS.3022 or Pseudomonas_fluorescens_UK4__.RAST.CDS.4707

Genes: Pseudomonas_fluorescens_UK4__.RAST.CDS.2470, Pseudomonas_fluorescens_UK4__.RAST.CDS.4136, Pseudomonas_fluorescens_UK4__.RAST.CDS.3979, Pseudomonas_fluorescens_UK4__.RAST.CDS.3980, Pseudomonas_fluorescens_UK4__.RAST.CDS.2469, Pseudomonas_fluorescens_UK4__.RAST.CDS.3577, Pseudomonas_fluorescens_UK4__.RAST.CDS.5404, Pseudomonas_fluorescens_UK4__.RAST.CDS.2468, Pseudomonas_fluorescens_UK4__.RAST.CDS.126, Pseudomonas_fluorescens_UK4__.RAST.CDS.3943, Pseudomonas_fluorescens_UK4__.RAST.CDS.3940, Pseudomonas_fluorescens_UK4__.RAST.CDS.3939, Pseudomonas_fluorescens_UK4__.RAST.CDS.2769, Pseudomonas_fluorescens_UK4__.RAST.CDS.4, Pseudomonas_fluorescens_UK4__.RAST.CDS.3203, Pseudomonas_fluorescens_UK4__.RAST.CDS.1430, Pseudomonas_fluorescens_UK4__.RAST.CDS.1027, Pseudomonas_fluorescens_UK4__.RAST.CDS.3382, Pseudomonas_fluorescens_UK4__.RAST.CDS.1416, Pseudomonas_fluorescens_UK4__.RAST.CDS.5287, Pseudomonas_fluorescens_UK4__.RAST.CDS.2740, Pseudomonas_fluorescens_UK4__.RAST.CDS.3022, Pseudomonas_fluorescens_UK4__.RAST.CDS.4707, Pseudomonas_fluorescens_UK4__.RAST.CDS.3982, Pseudomonas_fluorescens_UK4__.RAST.CDS.3970, Pseudomonas_fluorescens_UK4__.RAST.CDS.4716, Pseudomonas_fluorescens_UK4__.RAST.CDS.3983, Pseudomonas_fluorescens_UK4__.RAST.CDS.3998, Pseudomonas_fluorescens_UK4__.RAST.CDS.3478, Pseudomonas_fluorescens_UK4__.RAST.CDS.3999, Pseudomonas_fluorescens_UK4__.RAST.CDS.3942, Pseudomonas_fluorescens_UK4__.RAST.CDS.3974